Thiosulfate Disproportionation III (SMP0478865, PW500701)

Organism: Parasutterella excrementihominis YIT 11859
Category: Metabolite Pathway / Metabolic
Propagated by homology from SMP0002072

Description
Thiosulfate sulfurtransferase (also known as rhodanese) can facilitate the transfer of a sulfur atom from sulfur donors to nucleophilic sulfur acceptors, and it has been found in many major phyla (prokaryotic and eukaryotic). The role of thiosulfate sulfurtransferase might be the detoxification of cyanide in both bacteria and mammals, or it might also involve in formation of prosthetic groups in iron-sulfur proteins. In this pathway, thiosulfate and hydrogen cyanide have been catalyzed by thiosulfate sulfurtransferase to form thiocyanate and sulfite. Sulfite is used in later sulfur metabolism.

Genes in the diagram
HMPREF9439_00328, HMPREF9439_01257, HMPREF9439_02254, HMPREF9439_00866, HMPREF9439_00655, HMPREF9439_00006

Compounds and other labels in the diagram
Adenosine diphosphate; Adenosine triphosphate; Hydrogen cyanide; Hydrogen Ion; Molybdenum; Phosphate; Protein; Sulfite; Thiocyanate; Thiosulfate; Water